One subsystem of EMBL GEMs Neomegalonema perideroedes DSM 15528, a genome-scale metabolic model of Neomegalonema perideroedes DSM 15528: 8 reactions and 7 genes.
The model file names no subsystems; reactions are grouped by the subsystem or pathway that their identifiers have in BiGG, VMH, KEGG or MetaCyc, so a group may be only a fragment of its pathway.

1. Alanine glyoxylate aminotransferase  irreversible, EC 2.6.1.44
   L-Alanine + Glyoxylate ⇌ Glycine + Pyruvate  (cytosol)
   Genes: WP_018633906.1

2. Glycine hydroxymethyltransferase, reversible, EC 2.1.2.1
   L-Serine + 5,6,7,8-Tetrahydrofolate ⇌ Glycine + H2O + 5,10-Methylenetetrahydrofolate  (cytosol)
   Genes: WP_018634076.1

3. Glycine C-acetyltransferase, EC 2.3.1.37
   Acetyl-CoA + Glycine ⇌ L-2-Amino-3-oxobutanoate + Coenzyme A  (cytosol)

4. Glycerate kinase, EC 2.7.1.31
   ATP + (R)-Glycerate → D-Glycerate 2-phosphate + ADP + H+  (cytosol)
   Genes: WP_026310240.1

5. Phosphoglycerate dehydrogenase, EC 1.1.1.95
   3-Phospho-D-glycerate + Nicotinamide adenine dinucleotide → 3-Phosphohydroxypyruvate + H+ + Nicotinamide adenine dinucleotide - reduced  (cytosol)
   Genes: WP_018632800.1

6. Phosphoserine transaminase, EC 2.6.1.52
   3-Phosphohydroxypyruvate + L-Glutamate → 2-Oxoglutarate + O-Phospho-L-serine  (cytosol)
   Genes: WP_018632801.1

7. Phosphoserine phosphatase (L-serine), EC 3.1.3.3
   H2O + O-Phospho-L-serine → Phosphate + L-Serine  (cytosol)
   Genes: WP_026310274.1

8. L-serine deaminase, EC 4.3.1.19
   L-Serine → Ammonium + Pyruvate  (cytosol)
   Genes: WP_018633355.1

Genes: WP_018633906.1, WP_018634076.1, WP_026310240.1, WP_018632800.1, WP_018632801.1, WP_026310274.1, WP_018633355.1

Subsystem: Glycine and Serine Metabolism